Organism: Carica papaya
Source: MapMan bin assignment (PLAZA 5.0)

Genes assigned to this bin (8):
Cpa.g.c31503, Cpa.g.sc113.51, Cpa.g.sc116.63, Cpa.g.sc1667.1, Cpa.g.sc17.12, Cpa.g.sc2.215, Cpa.g.sc25.146, Cpa.g.sc91.20

MapMan bin: RNA biosynthesis > transcriptional regulation > transcription factor (TIFY)
Identifier: 15.5.43
Parent bin: RNA biosynthesis > transcriptional regulation
